L-proline biosynthesis in Halopseudomonas phragmitis

Class: Amino-acid biosynthesis. Proteins placed by automatic annotation (unreviewed entries).

Sub-pathway: L-glutamate 5-semialdehyde from L-glutamate
Step 1 of 2: glutamate 5-kinase (EC 2.7.2.11). Genes: proB (BVH74_08455, A0A1V0B4D4)
  L-glutamate + ATP = L-glutamyl 5-phosphate + ADP [RHEA:14877]
Step 2 of 2: glutamate-5-semialdehyde dehydrogenase (EC 1.2.1.41). Genes: proA (BVH74_09130, A0A1V0B4S8)
  L-glutamate 5-semialdehyde + phosphate + NADP(+) = L-glutamyl 5-phosphate + NADPH + H(+) [RHEA:19541]

Sub-pathway: L-proline from L-glutamate 5-semialdehyde
Step 1 of 1: pyrroline-5-carboxylate reductase (EC 1.5.1.2). Genes: proC (BVH74_05850, A0A1V0B2Y0)
  L-proline + NAD(+) = (S)-1-pyrroline-5-carboxylate + NADH + 2 H(+) [RHEA:14105]
  L-proline + NADP(+) = (S)-1-pyrroline-5-carboxylate + NADPH + 2 H(+) [RHEA:14109]
